MapMan bin: RNA processing > pre-mRNA splicing > U2-type-intron-specific major spliceosome > U2 small nuclear ribonucleoprotein particle (snRNP) > splicing factor 3B complex
Species: Marchantia polymorpha
Database: MapMan bin assignment (PLAZA 5.0)
Identifier: 16.2.1.2.4
Parent bin: RNA processing > pre-mRNA splicing > U2-type-intron-specific major spliceosome > U2 small nuclear ribonucleoprotein particle (snRNP)
Child terms with annotated genes: RNA processing > pre-mRNA splicing > U2-type-intron-specific major spliceosome > U2 small nuclear ribonucleoprotein particle (snRNP) > splicing factor 3B complex > component SF3B1 (1); RNA processing > pre-mRNA splicing > U2-type-intron-specific major spliceosome > U2 small nuclear ribonucleoprotein particle (snRNP) > splicing factor 3B complex > component SF3B2 (1); RNA processing > pre-mRNA splicing > U2-type-intron-specific major spliceosome > U2 small nuclear ribonucleoprotein particle (snRNP) > splicing factor 3B complex > component SF3B3 (1); RNA processing > pre-mRNA splicing > U2-type-intron-specific major spliceosome > U2 small nuclear ribonucleoprotein particle (snRNP) > splicing factor 3B complex > component SF3B4 (1); RNA processing > pre-mRNA splicing > U2-type-intron-specific major spliceosome > U2 small nuclear ribonucleoprotein particle (snRNP) > splicing factor 3B complex > component SF3B5 (1); RNA processing > pre-mRNA splicing > U2-type-intron-specific major spliceosome > U2 small nuclear ribonucleoprotein particle (snRNP) > splicing factor 3B complex > component SF3B6 (1)

RNA processing > pre-mRNA splicing > U2-type-intron-specific major spliceosome > U2 small nuclear ribonucleoprotein particle (snRNP) > splicing factor 3B complex > component SF3B1 (1):
Mapoly0134s0023

RNA processing > pre-mRNA splicing > U2-type-intron-specific major spliceosome > U2 small nuclear ribonucleoprotein particle (snRNP) > splicing factor 3B complex > component SF3B2 (1):
Mapoly0051s0020

RNA processing > pre-mRNA splicing > U2-type-intron-specific major spliceosome > U2 small nuclear ribonucleoprotein particle (snRNP) > splicing factor 3B complex > component SF3B3 (1):
Mapoly0009s0019

RNA processing > pre-mRNA splicing > U2-type-intron-specific major spliceosome > U2 small nuclear ribonucleoprotein particle (snRNP) > splicing factor 3B complex > component SF3B4 (1):
- Mapoly0043s0056

RNA processing > pre-mRNA splicing > U2-type-intron-specific major spliceosome > U2 small nuclear ribonucleoprotein particle (snRNP) > splicing factor 3B complex > component SF3B5 (1):
- Mapoly0001s0403

RNA processing > pre-mRNA splicing > U2-type-intron-specific major spliceosome > U2 small nuclear ribonucleoprotein particle (snRNP) > splicing factor 3B complex > component SF3B6 (1):
- Mapoly0207s0011
